RNA biosynthesis > transcriptional regulation > NF-Y transcription factor complex > component NF-YC
Glycine max, MapMan bin assignment (MapMan store resource 533)

Identifier: 15.5.49.3
Parent bin: RNA biosynthesis > transcriptional regulation > NF-Y transcription factor complex

Genes assigned to this bin (14):
- NF-YC11 (nuclear factor Y transcription factor family protein)
- NF-YC15 (nuclear factor Y transcription factor)
- NF-YC10 (nuclear factor Y transcription factor family protein)
- NF-YC04 (nuclear factor Y transcription factor family protein)
- NF-YC02 (nuclear factor Y transcription factor family protein)
- NF-YC03 (nuclear factor Y transcription factor family protein)
- NF-YC12 (nuclear factor Y transcription factor)
- NF-YC14 (nuclear factor Y transcription factor)
- NF-YC09 (nuclear factor Y transcription factor family protein)
- NF-YC08 (nuclear factor Y transcription factor family protein)
- NF-YC13 (nuclear factor Y transcription factor)
- NF-YC06 (nuclear factor Y transcription factor family protein)
- NF-YC05 (nuclear factor Y transcription factor family protein)
- NF-YC07 (nuclear factor Y transcription factor family protein)
